Organism: Aphanothece hegewaldii CCALA 016. Proteins placed by automatic annotation (unreviewed entries).

Other members. Genes: C7H19_07455 (A0A2T1M029)

Pathway: glycosylphosphatidylinositol-anchor biosynthesis (glycolipid biosynthesis) in Aphanothece hegewaldii CCALA 016.
